One subsystem of Ppolonicum (Penicillium-GEMs), a genome-scale metabolic model of Penicillium polonicum: 4 reactions and 4 genes.
The model file names no subsystems; reactions are grouped by the subsystem or pathway that their identifiers have in BiGG, VMH, KEGG or MetaCyc, so a group may be only a fragment of its pathway.

1. 10-formyltetrahydrofolate amidohydrolase
   H2O + an N10-formyl-tetrahydrofolate → formate + a tetrahydrofolate + H+  (CCO-CYTOSOL)
   Genes: PENSP4T00000007788

2. no name ENZRXN-13984
   NAD+ + formate → CO2 + NADH  (CCO-CYTOSOL)
   Genes: PENSP4T00000000583

3. no name ENZRXN-13971
   guanine + H2O + H+ → xanthine + ammonium  (CCO-CYTOSOL)
   Genes: PENSP4T00000004087

4. no name ENZRXN-17934
   H2O + xanthine + NAD+ ⇌ NADH + urate + H+  (CCO-CYTOSOL)
   Genes: PENSP4T00000001100

Genes: PENSP4T00000007788, PENSP4T00000000583, PENSP4T00000004087, PENSP4T00000001100

Subsystem: purine nucleobases degradation I (anaerobic)